sinapate ester biosynthesis

Organism: Zea mays Ms71
Source: MaizeGDB_E2P2_Ms71 E2P2 pathway table (computationally predicted pathway/genome database)

Reaction steps:
1. 1-O-sinapoyl-β-D-glucose + choline => O-sinapoylcholine + D-glucopyranose (EC 2.3.1.91; 2.3.1.91-RXN)
   enzyme: sinapoylglucose--choline O-sinapoyltransferase, encoded by Zm00035ab084070, Zm00035ab317720
   follows step 3
2. H2O + O-sinapoylcholine => H+ + choline + sinapate (EC 3.1.1.49; SINAPINE-ESTERASE-RXN)
   enzyme: sinapine esterase, encoded by Zm00035ab030200, Zm00035ab030280, Zm00035ab050300, Zm00035ab065540, Zm00035ab124950, Zm00035ab163390, Zm00035ab163440, Zm00035ab163450, Zm00035ab163470, Zm00035ab163480, Zm00035ab163490, Zm00035ab167140, Zm00035ab230830, Zm00035ab342200, Zm00035ab351600, Zm00035ab371770, Zm00035ab373000, Zm00035ab446180
3. UDP-α-D-glucose + sinapate => 1-O-sinapoyl-β-D-glucose + UDP (EC 2.4.1.120; SINAPATE-1-GLUCOSYLTRANSFERASE-RXN)
   no enzyme is linked to this step in the database
4. 2 1-O-sinapoyl-β-D-glucose => 1,2-di-O-sinapoyl-β-D-glucose + D-glucopyranose (EC 2.3.1.103; 2.3.1.103-RXN)
   enzyme: sinapoylglucose--sinapoylglucose O-sinapoyltransferase, encoded by Zm00035ab084040
5. 1-O-sinapoyl-β-D-glucose + (S)-malate => sinapoyl-(S)-malate + D-glucopyranose (EC 2.3.1.92; 2.3.1.92-RXN)
   no enzyme is linked to this step in the database
   follows step 3

Genes (21): Zm00035ab084070, Zm00035ab317720, Zm00035ab030200, Zm00035ab030280, Zm00035ab050300, Zm00035ab065540, Zm00035ab124950, Zm00035ab163390, Zm00035ab163440, Zm00035ab163450, Zm00035ab163470, Zm00035ab163480, Zm00035ab163490, Zm00035ab167140, Zm00035ab230830, Zm00035ab342200, Zm00035ab351600, Zm00035ab371770, Zm00035ab373000, Zm00035ab446180, Zm00035ab084040

Identifier: PWY-3301
Pathway class: Cinnamate Biosynthesis
Linked pathways: sinapate -> ferulate and sinapate biosynthesis -> free phenylpropanoid acid biosynthesis
Evidence in the reference record: experimental
References: PMID 8972602, 11080303, 8382030, 15053762, 9880351, 11080161, 0009618461

Summary (from the reference record of this pathway):
General information: Sinapoylesters (sinapoylmalate, sinapoylcholine) have been found predominantly in the Brassicaceae family, where those esters are among the major soluble phenylpropanoid metabolites to be accumulated [PMID 8972602]. While the function of sinapoylcholine as such is not yet elucidated, sinapoylmalate has been found to act as an UV-B protectant in vegetative plant tissues [PMID 11080303]. It has been established that each of the sinapoyl esters are produced and utilized at different times in the course of the plant's development. During the germination of the seeds the formation of sinapoylglucose and sinapoylcholine prevails, which is reflected by the fact that most crucifer seeds are especially rich of sinapoylcholine (sinapine) [PMID 8382030]. The sinapine esterase hydrolyzes sinapine producing sinapate and choline which has been proposed to be needed for the biosynthesis of phosphatidylcholine (choline biosynthesis III) in the growing seedlings. In this development stage the seedlings use the released sinapate to produce sinapoylmalate via the intermediate sinapoylglucose [PMID 8972602] to increase UV-B tolerance. Sinapoylmalate is not produced under light limiting conditions, implicating that a light factor may be required for the final assembly of the compound [PMID 9880351]. This finding fits in the role and timed appearance of sinapoylmalate. Indeed, dark-grown seedlings contain considerably less sinapoylmalate and accumulate another sinapate ester, 1,2-disinapoylglucose instead. This has been discussed as a 'disproportionation' reaction to channel 1-sinapoylglucose towards diverse metabolic products in response to developmental circumstances. It has been shown that the biosynthesis and deposition of sinapate esters takes place in the vacuole, whereas the energy rich compound sinapoylglucose is probably formed in the cytosol. Sinapoylmalate has also been found to be accumulated in the adaxial surface of the leaves, suggesting the possibility of a transportation step between biosynthesis and accumulation of sinapate esters [PMID 9880351]. Special information: The sinapate ester pathway is governed by five enzymes, which appear to be transcriptional regulated in response to seed and seedling development. It has been proposed that the transcriptional control of the glucosyltransferase and sinapoyltransferases link sinapate to the sinapate ester pathway in a coordinated manner [PMID 15053762]. However, how the sinapate ester pathway is actually regulated is still a matter of debate. Based on results with a mutant line of Arabidopsis thaliana with enhanced expression of the gene encoding cinnamate 4-hydroxylase (C4H) coinciding with a increased production of sinapate esters, the C4H was proposed to be the rate-limiting step of this pathway [PMID 11080161]. This enzyme catalyzes the first step in the phenylpropanoid acid biosynthetic sequence leading to sinapic acid, the direct precursor for the sinapate esters. This sequence is also involved in the biosynthesis of syringyl lignin, where the ferulate-5-hydroxylase (F5H) catalyzing the final step to sinapate, is considered as a rate-limiting step [PMID 0009618461]. Consequently, this enzyme was proposed to be regulatory for the sinapate ester biosynthesis as well. However, Ruegger and coworkers [PMID 9880351] could demonstrate that, while F5H is regulatory involved in the making of syringyl lignin its role in sinapate ester biosynthesis is different. The results of this work point out either a more upstream transcriptional regulation excluding the phenylpropanoid acid pathway or a regulation which may be posttranscriptional in nature. Sinapoylesters are considered as antinutritive compounds, contributing to bitter taste, forming complexes with proteins during oil refining, and overall diminishing the value of seeds for human purposes. Special attention within this area is given to the prime model plant Arabidopsis thaliana, where the pathway has already been investigated on the molecular level [PMID 15053762].
